Cell cycle > mitosis and meiosis > meiotic recombination > meiotic crossover > class II interference-insensitive crossover pathway > MUS81-dependent pathway > MUS81-EME1 Holliday junction cleavage heterodimer
Galdieria sulphuraria, MapMan bin assignment (Mercator4 X4, Ensembl Plants 39)

Identifier: 13.3.6.5.2.1.1
Parent bin: Cell cycle > mitosis and meiosis > meiotic recombination > meiotic crossover > class II interference-insensitive crossover pathway > MUS81-dependent pathway
Child terms with annotated genes: Cell cycle > mitosis and meiosis > meiotic recombination > meiotic crossover > class II interference-insensitive crossover pathway > MUS81-dependent pathway > MUS81-EME1 Holliday junction cleavage heterodimer > MUS81 component (1)

Cell cycle > mitosis and meiosis > meiotic recombination > meiotic crossover > class II interference-insensitive crossover pathway > MUS81-dependent pathway > MUS81-EME1 Holliday junction cleavage heterodimer > MUS81 component (1):
Gasu_19150
